L-arginine biosynthesis in Thermoclostridium caenicola

Class: Amino-acid biosynthesis. Proteins placed by automatic annotation (unreviewed entries).

Sub-pathway: N(2)-acetyl-L-ornithine from L-glutamate
Step 1 of 4: amino-acid N-acetyltransferase (EC 2.3.1.1); glutamate N-acetyltransferase (EC 2.3.1.35). Genes: argJ (SAMN05444373_100770, A0A1M6DFP6)
  L-glutamate + acetyl-CoA = N-acetyl-L-glutamate + CoA + H(+) [RHEA:24292]
  N(2)-acetyl-L-ornithine + L-glutamate = N-acetyl-L-glutamate + L-ornithine [RHEA:15349]
Step 2 of 4: acetylglutamate kinase (EC 2.7.2.8). Genes: argB (SAMN05444373_100621, A0A1M6CXS7)
  N-acetyl-L-glutamate + ATP = N-acetyl-L-glutamyl 5-phosphate + ADP [RHEA:14629]
Step 3 of 4: N-acetyl-gamma-glutamyl-phosphate reductase (EC 1.2.1.38). Genes: argC (SAMN05444373_100622, A0A1M6CXI2)
  N-acetyl-L-glutamate 5-semialdehyde + phosphate + NADP(+) = N-acetyl-L-glutamyl 5-phosphate + NADPH + H(+) [RHEA:21588]
Step 4 of 4: acetylornithine transaminase (EC 2.6.1.11). Genes: argD (SAMN05444373_100325, A0A1M6BJ02)
  N(2)-acetyl-L-ornithine + 2-oxoglutarate = N-acetyl-L-glutamate 5-semialdehyde + L-glutamate [RHEA:18049]

Sub-pathway: carbamoyl phosphate from bicarbonate
Step 1 of 1: carbamoyl-phosphate synthase (glutamine-hydrolyzing) (EC 6.3.5.5). Genes: carA (SAMN05444373_101230, A0A1M6EI74)
  hydrogencarbonate + L-glutamine + 2 ATP + H2O = carbamoyl phosphate + L-glutamate + 2 ADP + phosphate + 2 H(+) [RHEA:18633]
  L-glutamine + H2O = L-glutamate + NH4(+) [RHEA:15889]
Step 1 of 1: carbamoyl-phosphate synthase (glutamine-hydrolyzing) (EC 6.3.5.5); carbamoyl-phosphate synthase (ammonia) (EC 6.3.4.16). Genes: carB (SAMN05444373_101231, A0A1M6EIU3)
  hydrogencarbonate + L-glutamine + 2 ATP + H2O = carbamoyl phosphate + L-glutamate + 2 ADP + phosphate + 2 H(+) [RHEA:18633]
  hydrogencarbonate + NH4(+) + 2 ATP = carbamoyl phosphate + 2 ADP + phosphate + 2 H(+) [RHEA:18029]

Sub-pathway: L-arginine from L-ornithine and carbamoyl phosphate
Step 2 of 3: argininosuccinate synthase (EC 6.3.4.5). Genes: argG (SAMN05444373_10705, A0A1M6K7V2)
  L-citrulline + L-aspartate + ATP = 2-(N(omega)-L-arginino)succinate + AMP + diphosphate + H(+) [RHEA:10932]
Step 3 of 3: argininosuccinate lyase (EC 4.3.2.1). Genes: argH (SAMN05444373_10704, A0A1M6K7S6)
  2-(N(omega)-L-arginino)succinate = fumarate + L-arginine [RHEA:24020]

Not placed at a step:
Other members. Genes: argR (SAMN05444373_101940, A0A1M6FV13)
